L-methionine biosynthesis via de novo pathway in Prosthecodimorpha hirschii

Class: Amino-acid biosynthesis. Proteins placed by automatic annotation (unreviewed entries).

Sub-pathway: L-homoserine from L-aspartate
Step 1 of 3: aspartate kinase (EC 2.7.2.4). Genes: ABB55_12870 (A0A0P6VM12)
  L-aspartate + ATP = 4-phospho-L-aspartate + ADP [RHEA:23776]
Step 2 of 3: aspartate-semialdehyde dehydrogenase (EC 1.2.1.11). Genes: asd (ABB55_13330, A0A0P6VPB6)
  L-aspartate 4-semialdehyde + phosphate + NADP(+) = 4-phospho-L-aspartate + NADPH + H(+) [RHEA:24284]

Sub-pathway: O-acetyl-L-homoserine from L-homoserine
Step 1 of 1: homoserine O-acetyltransferase (EC 2.3.1.31). Genes: metX (ABB55_18155, A0A0P6VPX9)
  L-homoserine + acetyl-CoA = O-acetyl-L-homoserine + CoA [RHEA:13701]

Sub-pathway: O-succinyl-L-homoserine from L-homoserine
Step 1 of 1: homoserine O-succinyltransferase (EC 2.3.1.46). Genes: metAS (ABB55_24515, A0A0P6WJQ1)
  L-homoserine + succinyl-CoA = O-succinyl-L-homoserine + CoA [RHEA:22008]

Sub-pathway: L-homocysteine from O-succinyl-L-homoserine
Step 1 of 1. Genes: metZ (ABB55_09815, A0A0P6VJC0)
  O-succinyl-L-homoserine + hydrogen sulfide = L-homocysteine + succinate [RHEA:27826]

Sub-pathway: L-methionine from L-homocysteine (MetH route)
Step 1 of 1: methionine synthase (EC 2.1.1.13). Genes: ABB55_05130 (A0A0P6VY31)
  (6S)-5-methyl-5,6,7,8-tetrahydrofolate + L-homocysteine = (6S)-5,6,7,8-tetrahydrofolate + L-methionine [RHEA:11172]

Not placed at a step:
Other members. Genes: ABB55_00550 (A0A0P6VFW7)
